# beta-Lactam resistance - Streptomyces lavendulae subsp. lavendulae
KEGG pathway slx01501
Organism: Streptomyces lavendulae subsp. lavendulae (Prokaryotes > Bacteria > Actinomycetota > Streptomyces)
Projected from a reference pathway through KEGG orthologs, so not all of it need apply to this organism.
Class: Human Diseases > Drug resistance: antimicrobial

The beta-lactam antibiotics are the most widely used group of antibiotics, which exert their effect by interfering with the structural crosslinking of peptidoglycans in bacterial cell walls. Over the past decades, a rapid increase in the number of beta-lactam-resistant clinical isolates is observed. Bacterial resistance to beta-lactam antibiotics can be achieved by any of the following strategies: producing inactivating enzymes called beta-lactamases, altering the beta-lactam targets of penicillin-binding proteins (PBPs), reducing transport of beta-lactams into the periplasmic space via changes in porins, and using the mechanisms for exclusion of beta-lactams by way of efflux pumps. Resistance may result from intrinsic properties of organisms, through gene mutations, and through plasmid- and transposon-specified genes.

Interactions and regulation (reference wiring, genes placed by orthology)
  SLAV_03370 [penP] inhibits beta-Lactam antibiotics.
  beta-Lactam antibiotics inhibits ponA1, spoVD and pbpB.
  beta-Lactam antibiotics indirectly activates oppA2 group (oppA2, oppA3, dppB3, gsiC3, gsiD4, oppC2, oppD4, oppD5, oppF4, oppF5).
  beta-Lactam antibiotics activates SLAV_09075 [blaR1]/SLAV_32280 [blaR1].
  oppA2 group indirectly activates ybbD1/ybbD2.

Genes
  ybbD1 (SLAV_13430): putative lipoprotein YbbD precursor [K01207; EC 3.2.1.52]
  ybbD2 (SLAV_24025): putative lipoprotein YbbD precursor [K01207; EC 3.2.1.52]
  oppA2 (SLAV_14030): Oligopeptide-binding protein OppA precursor [K15580]
  oppA3 (SLAV_14060): Oligopeptide-binding protein OppA precursor [K15580]
  dppB3 (SLAV_14025): Dipeptide transport system permease protein DppB [K15581]
  gsiC3 (SLAV_14055): Glutathione transport system permease protein GsiC [K15581]
  gsiD4 (SLAV_14020): Glutathione transport system permease protein GsiD [K15582]
  oppC2 (SLAV_14050): Oligopeptide transport system permease protein OppC [K15582]
  oppD4 (SLAV_14015): Oligopeptide transport ATP-binding protein OppD [K15583]
  oppD5 (SLAV_14045): Oligopeptide transport ATP-binding protein OppD [K15583]
  oppF4 (SLAV_14010): Oligopeptide transport ATP-binding protein OppF [K10823]
  oppF5 (SLAV_14040): Oligopeptide transport ATP-binding protein OppF [K10823]
  SLAV_09075: Peptidase family M48 [K02172]
  SLAV_32280: Peptidase family M48 [K02172]
  SLAV_03370: Beta-lactamase precursor [K17836; EC 3.5.2.6]
  ponA1 (SLAV_14355): Penicillin-binding protein 1A [K05366; EC 2.4.99.28, 3.4.16.4]
  spoVD (SLAV_24545): Stage V sporulation protein [K05515; EC 3.4.16.4]
  pbpB (SLAV_26785): Penicillin-binding protein PbpB [K03587; EC 3.4.16.4]
